Organism: Flammeovirga aprica JL-4. Proteins placed by automatic annotation (unreviewed entries).

Sub-pathway: L-homocysteine from S-adenosyl-L-homocysteine
Step 1 of 1: adenosylhomocysteinase (EC 3.13.2.1). Genes: ahcY (HHU12_20630, A0A7X9XB90)
  S-adenosyl-L-homocysteine + H2O = L-homocysteine + adenosine [RHEA:21708]

Pathway: L-homocysteine biosynthesis (amino-acid biosynthesis) in Flammeovirga aprica JL-4.
